Organism: Mus musculus (translated from human by orthology)

Regulation collected from pathway and interaction resources:
1. Zfp202 represses transcription of [this gene product] [ARACNe-GTEx, SIGNOR, TRRUST, DoRothEA confidence A; PMID 22419172]
2. Binding partners, no direction known: Rxylt1 [HINT, HuRI, IntAct; PMID 33961781, 32296183]

Target: Pomgnt1
Identifier: Q91X88
Protein name: Protein O-linked-mannose beta-1,2-N-acetylglucosaminyltransferase 1